Organism: Cardamine hirsuta
Source: MapMan bin assignment (PLAZA 5.0)

Genes assigned to this bin (5):
CARHR209830, CARHR273420, CARHR154420, CARHR084410, CARHR163540

MapMan bin: Vesicle trafficking > post-Golgi trafficking > vesicle tethering > RAB-GTPase activities > E-class RAB GTPase
Identifier: 22.3.4.1.5
Parent bin: Vesicle trafficking > post-Golgi trafficking > vesicle tethering > RAB-GTPase activities
